Organism: Microvenator marinus V1718, genome GCF_007993755.1 (Myxococcota); 7 of 8 orthologous groups of one pathway present.

- UbiE, Ubiquinone/menaquinone biosynthesis C-methylase UbiE/MenG (COG2226): FRD01_RS01990 (WP_146957154.1, 278 aa), FRD01_RS03810 (WP_146957787.1, 893 aa), FRD01_RS04645 (WP_146958070.1, 523 aa), FRD01_RS04660 (WP_249756009.1, 447 aa), FRD01_RS05735 (WP_146958436.1, 191 aa), FRD01_RS09925 (WP_146959238.1, 230 aa), FRD01_RS11065 (WP_146959587.1, 241 aa), FRD01_RS14775 (WP_249755643.1, 234 aa), FRD01_RS16845 (WP_146961689.1, 354 aa), FRD01_RS19415 (WP_146962596.1, 248 aa), FRD01_RS21220 (WP_249755802.1, 235 aa), FRD01_RS21850 (WP_146963059.1, 271 aa), FRD01_RS22500 (WP_146963206.1, 550 aa)
- CypX, Cytochrome P450 (COG2124; EC 1.14.14.46): FRD01_RS10735 (WP_146959470.1, 443 aa)
  a C2-C8-saturated long-chain fatty acyl-[ACP] + 2 reduced [flavodoxin] + 3 O2 = 6-carboxyhexanoyl-[ACP] + a fatty aldehyde + 2 oxidized [flavodoxin] + 3 H2O + 3 H(+)
- BioF, 7-keto-8-aminopelargonate synthetase (COG0156; EC 2.3.1.47): FRD01_RS08720 (WP_249756122.1, 2117 aa), FRD01_RS23980 (WP_146963747.1, 377 aa)
  6-carboxyhexanoyl-[ACP] + L-alanine + H(+) = (8S)-8-amino-7-oxononanoate + holo-[ACP] + CO2
- BioA, Adenosylmethionine-8-amino-7-oxononanoate aminotransferase (COG0161; EC 2.6.1.62): FRD01_RS15770 (WP_283808739.1, 448 aa), FRD01_RS23970 (WP_146963742.1, 454 aa)
  (8S)-8-amino-7-oxononanoate + S-adenosyl-L-methionine = S-adenosyl-4-methylsulfanyl-2-oxobutanoate + (7R,8S)-7,8-diammoniononanoate
- BioD, Dethiobiotin synthetase (COG0132; EC 6.3.3.3): FRD01_RS23975 (WP_146963744.1, 225 aa)
  (7R,8S)-7,8-diammoniononanoate + CO2 + ATP = (4R,5S)-dethiobiotin + ADP + phosphate + 3 H(+)
- BioB, Biotin synthase (COG0502; EC 2.8.1.6): FRD01_RS23965 (WP_146963741.1, 327 aa)
  (4R,5S)-dethiobiotin + (sulfur carrier)-SH + 2 reduced [2Fe-2S]-[ferredoxin] + 2 S-adenosyl-L-methionine = (sulfur carrier)-H + biotin + 2 5'-deoxyadenosine + 2 L-methionine + 2 oxidized [2Fe-2S]-[ferredoxin]
- BirA2, Biotin-protein ligase (COG0340; EC 6.3.4.15): FRD01_RS13600 (WP_146960507.1, 245 aa)
  biotin + L-lysyl-[protein] + ATP = N(6)-biotinyl-L-lysyl-[protein] + AMP + diphosphate + H(+)
Not found in this genome: BioW (COG1424)

Pathway or system: Biotin biosynthesis.
